Lipoic Acid Metabolism (SMP0381677)

Organism: Kingella oralis ATCC 51147
Category: Metabolite Pathway / Metabolic
Propagated by homology from SMP0000793

Summary:
Lipoic acid metabolism starts with caprylic acid being introduced into the cytoplasm, however, no transporter has been identified yet. i) Once caprylic acid is in the cytoplasm, it can react with a holo-acp through an ATP-driven 2-acylglycerophosphoethanolamine acyltransferase/acyl-ACP synthetase resulting in pyrophosphate, AMP, and octanoyl-[acp]. The latter compound can also be obtained from palmitate biosynthesis. ii) Octanoyl-acp then interacts with a lipoyl-carrier protein L-lysine through an octanoyltransferase resulting in a hydrogen ion, a holo-acyl-acp, and an N6-(octanoyl)lysine. iii) N6-(octanoyl)lysine reacts with an S-adenosylmethionine, a sulfurated[sulfur carrier], and a reduced ferredoxin through a lipoate-protein ligase A, resulting in a 5-deoxyadenosine, an L-methionine, an unsulfurated [sulfur carrier], oxidized ferredoxin, and protein N6-(octanoyl)lysine. Caprylic acid can also interact with ATP and a lipoyl-carrier protein-L-lysine through a lipoate-protein ligase A resulting in an AMP, pyrophosphate, hydrogen ion, and protein N6-(octanoyl)lysine. The latter compound reacts with an S-adenosylmethionine, a sulfurated[sulfur carrier] and a reduced ferredoxin through a lipoate-protein ligase A, resulting in a 5-deoxyadenosine, an L-methionine, an unsulfurated [sulfur carrier], oxidized ferredoxin, and a protein N6-(octanoyl)lysine. R-Lipoic acid can be absorbed from the environment, as seen in studies by Morris TW. In this pathway, the lipoyl-protein ligase LplA utilizes pre-existing lipoate that has been imported from outside the cell, and thus catalyzes a salvage pathway. Lipoic acid interacts with ATP and hydrogen ion through a lipoyl-protein ligase A, resulting in a pyrophosphate and a lipoyl-AMP (lipoyl-adenylate). This compound then interacts with a lipoyl-carrier protein-L-lysine through a lipoate-protein ligase A resulting in an AMP, a hydrogen ion, and a protein N6-(lipoyl) lysine. It has been suggested that the conversion of octanoylated-domains into lipoylated ones described in this pathway may be a type of a repair pathway, activated only if the other lipoate biosynthetic pathways are malfunctioning.

Proteins:
Long-chain-fatty-acid--CoA ligase; Octanoyltransferase

Genes in the diagram:
GCWU000324_02512, GCWU000324_01194, lipB

Compounds and other labels in the diagram:
(R)-lipoic acid; 5'-Deoxyadenosine; a [lipoyl-carrier protein]-L-lysine; Adenosine monophosphate; Adenosine triphosphate; a holo-[acyl-carrier protein]; an unsulfurated [sulfur carrier]; a sulfurated [sulfur carrier]; Caprylic acid; Hydrogen Ion; L-Methionine; lipoate; Lipoyl-AMP; Magnesium; Octanoyl-[acyl-carrier protein]; Oxidized ferredoxin; Protein N6-(lipoyl)lysine; Protein N6-(octanoyl)lysine; Pyrophosphate; Reduced ferredoxin; S-Adenosylmethionine